One subsystem of EMBL GEMs Prosthecobacter debontii ATCC 700200, a genome-scale metabolic model of Prosthecobacter debontii ATCC 700200: 23 reactions and 31 genes.
The model file names no subsystems; reactions are grouped by the subsystem or pathway that their identifiers have in BiGG, VMH, KEGG or MetaCyc, so a group may be only a fragment of its pathway.

- Ethanol + Nicotinamide adenine dinucleotide phosphate <=> Acetaldehyde + H+ + Nicotinamide adenine dinucleotide phosphate - reduced in the cytosol. Alcohol dehydrogenase (ethanol, NADP) (EC 1.1.1.1, 1.1.1.184, 1.1.1.2), encoded by WP_078811447.1 or WP_078812343.1.
- D-Glycerate 2-phosphate <=> H2O + Phosphoenolpyruvate in the cytosol. Enolase (EC 4.2.1.11), encoded by WP_078814327.1.
- ADP + H+ + Phosphoenolpyruvate => ATP + Pyruvate in the cytosol. Pyruvate kinase (EC 2.7.1.40), encoded by WP_078814416.1 or WP_078816094.1.
- Coenzyme A + Nicotinamide adenine dinucleotide + Pyruvate => Acetyl-CoA + CO2 + Nicotinamide adenine dinucleotide - reduced in the cytosol. Pyruvate dehydrogenase (EC 2.3.1.12), encoded by (WP_078812186.1 and WP_078813787.1 and WP_078813835.1 and WP_078814022.1) or (WP_078813787.1 and WP_078813835.1 and WP_078814022.1 and WP_078814131.1).
- D-Glucose 1-phosphate + H2O => D-Glucose + Phosphate in the periplasm. Glucose-1-phosphatase (EC 3.1.3.10), encoded by WP_078815338.1.
- Beta D glucose 6 phosphate <=> D-Fructose 6-phosphate in the cytosol. Glucose 6 phosphate isomerase (EC 5.3.1.9), encoded by WP_078812662.1.
- ATP + D-Fructose 6-phosphate => ADP + D-Fructose 1,6-bisphosphate + H+ in the cytosol. Phosphofructokinase (EC 2.7.1.11), encoded by WP_078813041.1 or WP_078815033.1.
- D-Fructose 1,6-bisphosphate <=> Dihydroxyacetone phosphate + Glyceraldehyde 3-phosphate in the cytosol. Fructose-bisphosphate aldolase (EC 4.1.2.13), encoded by WP_078813550.1 or WP_078813875.1.
- Dihydroxyacetone phosphate <=> Glyceraldehyde 3-phosphate in the cytosol. Triose-phosphate isomerase (EC 5.3.1.1), encoded by WP_078812543.1 or WP_078812544.1.
- Glyceraldehyde 3-phosphate + Nicotinamide adenine dinucleotide + Phosphate <=> 3-Phospho-D-glyceroyl phosphate + H+ + Nicotinamide adenine dinucleotide - reduced in the cytosol. Glyceraldehyde-3-phosphate dehydrogenase (EC 1.2.1.59), encoded by WP_078813146.1.
- 3-Phospho-D-glycerate + ATP <=> 3-Phospho-D-glyceroyl phosphate + ADP in the cytosol. Phosphoglycerate kinase (EC 2.7.2.3), encoded by WP_078812543.1.
- D-Fructose 1,6-bisphosphate + H2O => D-Fructose 6-phosphate + Phosphate in the cytosol. Fructose-bisphosphatase (EC 3.1.3.11), encoded by WP_078815837.1.
- D-Glucose 6-phosphate <=> D-Fructose 6-phosphate in the cytosol. Glucose-6-phosphate isomerase (EC 5.3.1.9), encoded by WP_078812662.1.
- Nicotinamide adenine dinucleotide + Dihydrolipolprotein => H+ + Nicotinamide adenine dinucleotide - reduced + Lipoylprotein in the cytosol. Glycine-cleavage complex (EC 1.8.1.4), encoded by WP_078812186.1 or WP_078814131.1.
- ATP + D-Glucose => ADP + D-Glucose 6-phosphate + H+ in the cytosol. Hexokinase (D-glucose:ATP) (EC 2.7.1.2), encoded by WP_078812551.1.
- GTP + Oxaloacetate => CO2 + GDP + Phosphoenolpyruvate in the cytosol. PEPCK re (EC 4.1.1.32), encoded by WP_078816067.1.
- D-Glycerate 2-phosphate <=> 3-Phospho-D-glycerate in the cytosol. Phosphoglycerate mutase (EC 5.4.2.12), encoded by WP_078811424.1 or WP_078811549.1 or WP_078813640.1.
- Glycogen => Branching glycogen in the cytosol. 1,4-alpha-glucan branching enzyme (glycogen -> bglycogen) (EC 2.4.1.18), encoded by WP_078815546.1.
- Branching glycogen + Phosphate => D-Glucose 1-phosphate in the cytosol. Glycogen phosphorylase (EC 2.4.1.1), encoded by WP_078812852.1.
- ATP + D-Glucose 1-phosphate + H+ => ADPglucose + Diphosphate in the cytosol. Glucose-1-phosphate adenylyltransferase (EC 2.7.7.27), encoded by WP_078815153.1 or WP_078815338.1.
- ADPglucose => ADP + Glycogen + H+ in the cytosol. Glycogen synthase (ADPGlc) (EC 2.4.1.21), encoded by WP_078813260.1.
- Glycogen + Phosphate => D-Glucose 1-phosphate in the cytosol. Glycogen phosphorylase, encoded by WP_078812852.1 or WP_078815546.1.
- Branching glycogen => Glycogen in the cytosol. Glycogen debranching enzyme (bglycogen -> glycogen) (EC 2.4.1.18), encoded by WP_078812048.1 or WP_078812143.1.

Subsystem: Glycolysis / Gluconeogenesis